histamine degradation in Enterocloster clostridioformis
Subsystem of YL32 (AGStecher/OMM12-Resource), a genome-scale metabolic model of Enterocloster clostridioformis. It holds 25 reactions and 2 genes.

1. 2,5-dioxopentanoate:NADP+ 5-oxidoreductase (rxn00196_c0), EC 1.2.1.3, 1.1.1.70
   H2O + NADP + 2,5-Dioxopentanoate ⇌ 2 H+ + 2-Oxoglutarate + NADPH  (cytosol)
   Genes: QQR03842_1

2. Acetaldehyde:NAD+ oxidoreductase (rxn00506_c0), EC 1.2.1.3, 1.1.1.70
   H2O + NAD + Acetaldehyde → 2 H+ + NADH + Acetate  (cytosol)
   Genes: QQR03842_1

3. 3-aminopropanal:NAD+ oxidoreductase (rxn00653_c0), EC 1.2.1.3, 1.1.1.70
   2 H+ + NADH + beta-Alanine ⇌ H2O + NAD + 3-Aminopropanal  (cytosol)
   Genes: QQR03842_1

4. D-Glyceraldehyde:NAD+ oxidoreductase (rxn01286_c0), EC 1.2.1.3, 1.1.1.70
   H2O + NAD + D-Glyceraldehyde → 2 H+ + NADH + Glycerate  (cytosol)
   Genes: QQR03842_1

5. 4-Aminobutyraldehyde:NAD+ oxidoreductase (rxn01459_c0), EC 1.2.1.3, 1.1.1.70
   H2O + NADP + 4-Aminobutanal → 2 H+ + NADPH + GABA  (cytosol)
   Genes: QQR03842_1

6. Tryptamine:oxygen oxidoreductase(deaminating)(flavin-containing) (rxn01564_c0), EC 1.4.3.4, 1.4.3.9
   H2O + O2 + Tryptamine → H2O2 + NH3 + Indoleacetaldehyde  (cytosol)
   Genes: QQQ98682_1

7. Indole-3-acetaldehyde:NAD+ oxidoreductase (rxn01937_c0), EC 1.2.1.3, 1.1.1.70
   H2O + NAD + Indoleacetaldehyde ⇌ 2 H+ + NADH + Indoleacetate  (cytosol)
   Genes: QQR03842_1

8. 4-aminobutanal:NAD+ 1-oxidoreductase (rxn01851_c0), EC 1.2.1.3, 1.1.1.70
   H2O + NAD + 4-Aminobutanal → 2 H+ + NADH + GABA  (cytosol)
   Genes: QQR03842_1

9. 2-Propyn-1-al:NAD+ oxidoreductase (rxn02106_c0), EC 1.2.1.3, 1.1.1.70
   H2O + NAD + 2-Propyn-1-al ⇌ 2 H+ + NADH + Propynoate  (cytosol)
   Genes: QQR03842_1

10. D-Glucuronolactone:NAD+ oxidoreductase (rxn02122_c0), EC 1.2.1.3, 1.1.1.70
   2 H2O + NAD + Glucurone → 3 H+ + NADH + D-Glucarate  (cytosol)
   Genes: QQR03842_1

11. 4-Trimethylammoniobutanal:NAD+ 1-oxidoreductase (rxn02350_c0), EC 1.2.1.3, 1.1.1.70
   H2O + NAD + 4-Trimethylammoniobutanal ⇌ 2 H+ + NADH + gamma-butyrobetaine  (cytosol)
   Genes: QQR03842_1

12. 3,4-Dihydroxyphenylacetaldehyde:NAD+ oxidoreductase (rxn02364_c0), EC 1.2.1.3, 1.1.1.70
   H2O + NAD + Protocatechuatealdehyde ⇌ 2 H+ + NADH + Homoprotocatechuate  (cytosol)
   Genes: QQR03842_1

13. (S)-Methylmalonate semialdehyde:NAD+ oxidoreductase (rxn02729_c0), EC 1.2.1.3, 1.1.1.70
   H2O + NAD + 3-Oxo-2-methylpropanoate ⇌ 2 H+ + NADH + Methylmalonate  (cytosol)
   Genes: QQR03842_1

14. Imidazole acetaldehyde:NAD+ oxidoreductase (rxn02853_c0), EC 1.2.1.3, 1.1.1.70
   H2O + NAD + Imidazole acetaldehyde ⇌ 2 H+ + NADH + 4-Imidazoleacetate  (cytosol)
   Genes: QQR03842_1

15. 3alpha,7alpha-Dihydroxy-5beta-cholestan-26-al:NAD+ oxidoreductase (rxn03106_c0), EC 1.2.1.3, 1.1.1.70
   H2O + NAD + 3alpha,7alpha-Dihydroxy-5beta-cholestan-26-al ⇌ 2 H+ + NADH + 3alpha,7alpha-Dihydroxy-5beta-cholestanate  (cytosol)
   Genes: QQR03842_1

16. 3,4-Dihydroxymandelaldehyde:NAD+ oxidoreductase (rxn03335_c0), EC 1.2.1.3, 1.1.1.70
   H2O + NAD + 3,4-Dihydroxymandelaldehyde ⇌ 2 H+ + NADH + Dihydroxymandelic acid  (cytosol)
   Genes: QQR03842_1

17. 3-Methoxy-4-hydroxyphenylglycolaldehyde:NAD+ oxidoreductase (rxn03343_c0), EC 1.2.1.3, 1.1.1.70
   H2O + NAD + 3-Methoxy-4-hydroxyphenylglycolaldehyde ⇌ 2 H+ + NADH + Vanillylmandelic acid  (cytosol)
   Genes: QQR03842_1

18. 5-Hydroxyindoleacetaldehyde:NAD+ oxidoreductase (rxn03354_c0), EC 1.2.1.3, 1.1.1.70
   H2O + NAD + 5-Hydroxyindoleacetaldehyde ⇌ 2 H+ + NADH + 5-Hydroxyindoleacetate  (cytosol)
   Genes: QQR03842_1

19. N4-Acetylaminobutanal:NAD+ oxidoreductase (rxn03423_c0), EC 1.2.1.3, 1.1.1.70
   H2O + NAD + N4-Acetylaminobutanal ⇌ 2 H+ + NADH + 4-Acetamidobutanoate  (cytosol)
   Genes: QQR03842_1

20. Chloroacetaldehyde:NAD+ oxidoreductase (rxn03598_c0), EC 1.2.1.3, 1.1.1.70
   H2O + NAD + 2-Chloroethanal ⇌ 2 H+ + NADH + Chloroacetic acid  (cytosol)
   Genes: QQR03842_1

21. Aldehyde:NAD+ oxidoreductase (rxn04234_c0), EC 1.2.1.3, 1.1.1.70
   H2O + NAD + Perillaldehyde ⇌ 2 H+ + NADH + Perillic acid  (cytosol)
   Genes: QQR03842_1

22. 1-octanal dehydrogenase (NAD+) (rxn09975_c0), EC 1.2.1.3, 1.1.1.70
   H2O + NAD + octanal ⇌ 2 H+ + NADH + octanoate  (cytosol)
   Genes: QQR03842_1

23. fatty aldehyde dehydrogenase (rxn19124_c0), EC 1.2.1.3, 1.1.1.70
   H2O + NAD + 1-Octanal ⇌ 2 H+ + NADH + octanoate  (cytosol)
   Genes: QQR03842_1

24. 3-Butyn-1-al:NAD+ oxidoreductase (rxn33160_c0), EC 1.2.1.3, 1.1.1.70
   H2O + NAD + 3-Butyn-1-al ⇌ 2 H+ + NADH + 3-Butynoate  (cytosol)
   Genes: QQR03842_1

25. ALDEHYDE DEHYDROGENASE (rxn38862_c0), EC 1.2.1.3, 1.1.1.70
   H2O + NAD + 2-Oxopropanal → 2 H+ + Pyruvate + NADH  (cytosol)
   Genes: QQR03842_1

Genes: QQR03842_1, QQQ98682_1